Pathway: Nicotinate and nicotinamide metabolism - Pontibacter korlensis
KEGG pathway pko00760
Organism: Pontibacter korlensis (Prokaryotes > Bacteria > Bacteroidota > Pontibacter)
Genes are placed on KEGG's reference pathway by orthology. The organism may not use every step.
Class: Metabolism > Metabolism of cofactors and vitamins

[NAD biosynthesis, aspartate => quinolinate => NAD (module M00115, partly present)]
(1) L-Aspartate => Iminoaspartate. Reaction R00481 or R07410 or R07407. No gene is listed for this step.
(2) Iminoaspartate => Quinolinate. Reaction R04292. No gene is listed for this step.
(3) Quinolinate => Nicotinate D-ribonucleotide. Nicotinate D-ribonucleotide + Diphosphate + CO2 <=> Quinolinate + 5-Phospho-alpha-D-ribose 1-diphosphate (R03348, EC 2.4.2.19). Catalysed by nicotinate-nucleotide pyrophosphorylase (carboxylating): PKOR_06005.
(4) Nicotinate D-ribonucleotide <=> Deamino-NAD+. ATP + Nicotinate D-ribonucleotide <=> Diphosphate + Deamino-NAD+ (R03005, EC 2.7.7.18). Catalysed by nicotinate-nucleotide adenylyltransferase: PKOR_08355.
(5) Deamino-NAD+ => NAD+. ATP + Deamino-NAD+ + L-Glutamine + H2O <=> AMP + Diphosphate + NAD+ + L-Glutamate (R00257, EC 6.3.5.1). Catalysed by NAD+ synthase (glutamine-hydrolysing): PKOR_10550.

[Further reactions]
- Succinate semialdehyde => Succinate. Succinate semialdehyde + NAD+ + H2O <=> Succinate + NADH + H+ (R00713, EC 1.2.1.16). Catalysed by succinate-semialdehyde dehydrogenase / glutarate-semialdehyde dehydrogenase: gabD (PKOR_20530).
- Succinate semialdehyde => Succinate. Succinate semialdehyde + NADP+ + H2O <=> Succinate + NADPH + H+ (R00714, EC 1.2.1.16, 1.2.1.79). Catalysed by succinate-semialdehyde dehydrogenase / glutarate-semialdehyde dehydrogenase: gabD.
- Nicotinate D-ribonucleotide <=> Nicotinate. Nicotinate D-ribonucleotide + Diphosphate + ADP + Orthophosphate <=> Nicotinate + 5-Phospho-alpha-D-ribose 1-diphosphate + ATP + H2O + H+ (R01724, EC 6.3.4.21). Catalysed by nicotinate phosphoribosyltransferase: PKOR_12695.
- Nicotinate D-ribonucleotide => Nicotinate D-ribonucleoside. Nicotinate D-ribonucleotide + H2O <=> Nicotinate D-ribonucleoside + Orthophosphate (R03346, EC 3.1.3.5). Catalysed by 5'-nucleotidase: PKOR_09885; 5'/3'-nucleotidase: PKOR_00320.
- Nicotinate D-ribonucleoside <=> Nicotinate. Nicotinate D-ribonucleoside + Orthophosphate <=> Nicotinate + alpha-D-Ribose 1-phosphate + H+ (R02295, EC 2.4.2.1). Catalysed by purine-nucleoside phosphorylase: PKOR_12565.
- Deamino-NAD+ => Nicotinate D-ribonucleotide. Deamino-NAD+ + H2O <=> AMP + Nicotinate D-ribonucleotide (R03004, EC 3.6.1.22). Catalysed by NAD+ diphosphatase: PKOR_22795.
- Nicotinamide => Nicotinate. Nicotinamide + H2O <=> Nicotinate + Ammonia (R01268, EC 3.5.1.19). Catalysed by nicotinamidase/pyrazinamidase: PKOR_11355.
- NAD+ => Nicotinamide D-ribonucleotide. NAD+ + H2O <=> AMP + Nicotinamide D-ribonucleotide (R00103, EC 3.6.1.22). Catalysed by NAD+ diphosphatase: PKOR_22795.
- Nicotinamide D-ribonucleotide <=> NAD+. ATP + Nicotinamide D-ribonucleotide <=> Diphosphate + NAD+ (R00137, EC 2.7.7.18). Catalysed by nicotinate-nucleotide adenylyltransferase: PKOR_08355.
- NAD+ => NADP+. ATP + NAD+ <=> ADP + NADP+ (R00104, EC 2.7.1.23). Catalysed by NAD+ kinase: ppnK (PKOR_04530).
- NAD+ => Nicotinamide. NAD+ + Histone N6-acetyl-L-lysine + H2O <=> Nicotinamide + Histone-L-lysine + O-Acetyl-ADP-ribose + H+ (R10633, EC 2.3.1.286). Catalysed by NAD-dependent protein deacetylase/lipoamidase: PKOR_17995.
- NAD+ => Nicotinamide. NAD+ + Protein N6-acetyl-L-lysine + H2O <=> Nicotinamide + Protein lysine + O-Acetyl-ADP-ribose + H+ (R10634, EC 2.3.1.286). Catalysed by NAD-dependent protein deacetylase/lipoamidase: PKOR_17995.
- Nicotinamide D-ribonucleotide => Nicotinate D-ribonucleotide. Nicotinamide D-ribonucleotide + H2O <=> Nicotinate D-ribonucleotide + Ammonia (R02322, EC 3.5.1.42). Catalysed by nicotinamide-nucleotide amidase: PKOR_01115.
- Nicotinamide D-ribonucleotide => Nicotinamide-beta-riboside. Nicotinamide D-ribonucleotide + H2O <=> Nicotinamide-beta-riboside + Orthophosphate (R02323, EC 3.1.3.5). Catalysed by 5'-nucleotidase: PKOR_09885; 5'/3'-nucleotidase: PKOR_00320.
- Nicotinamide-beta-riboside <=> Nicotinamide. Nicotinamide-beta-riboside + Orthophosphate <=> Nicotinamide + alpha-D-Ribose 1-phosphate (R02294, EC 2.4.2.1). Catalysed by purine-nucleoside phosphorylase: PKOR_12565.
